Pyrimidine degradation in Parasphingopyxis algicola JCM 31719

Genome GCF_013378075.1 (Alphaproteobacteria); 6 of 7 orthologous groups present.

- SsuD, Pyrimidine monooxygenase RutA (COG2141; EC 1.14.99.46): HFP57_RS14765 (WP_246263188.1, 344 aa), HFP57_RS16125 (WP_176870739.1, 356 aa), HFP57_RS16605 (WP_176870839.1, 409 aa)
- PncA, Ureidoacrylate amidohydrolase (COG1335; EC 3.5.1.110): HFP57_RS07385 (WP_176869179.1, 227 aa), HFP57_RS10340 (WP_176869693.1, 209 aa), HFP57_RS14165 (WP_218135027.1, 224 aa), HFP57_RS15940 (WP_218135038.1, 224 aa)
- RidA, Enamine deaminase RidA (COG0251; EC 3.5.99.10): HFP57_RS02030 (WP_176868201.1, 127 aa), HFP57_RS05735 (WP_176868888.1, 141 aa), HFP57_RS09865 (WP_176869609.1, 156 aa), HFP57_RS10005 (WP_176869634.1, 159 aa), HFP57_RS11115 (WP_176869827.1, 130 aa), HFP57_RS16155 (WP_246263204.1, 455 aa), HFP57_RS16335 (WP_176870779.1, 128 aa)
- NfnB, Malonic semialdehyde reductase (COG0778; EC 1.1.1.298): HFP57_RS00155 (WP_176867870.1, 193 aa), HFP57_RS09075 (WP_176869471.1, 196 aa), HFP57_RS15370 (WP_176870604.1, 224 aa), HFP57_RS18035 (WP_246263669.1, 204 aa)
- YdfG, 3-hydroxy acid dehydrogenase (COG4221; 1.1.1.298;EC 1.1.1.381): HFP57_RS09535 (WP_176869550.1, 264 aa), HFP57_RS13150 (WP_176870214.1, 241 aa), HFP57_RS16810 (WP_176870874.1, 232 aa)
- RutF, NADH-flavin reductase (COG1853; EC 1.5.1.42): HFP57_RS14390 (WP_176870426.1, 173 aa), HFP57_RS15870 (WP_176870693.1, 189 aa), HFP57_RS16650 (WP_176870848.1, 176 aa)
Not found in this genome: UraA (COG2233)
